Cobalamin transport and metabolism - Thauera sinica
KEGG pathway thk04980
Organism: Thauera sinica (Prokaryotes > Bacteria > Betaproteobacteria > Thauera)
The steps and any description are KEGG's general ones. This genome's genes are matched to them by orthology.
Class: Organismal Systems > Digestive system

[Interactions and regulation (reference wiring, genes placed by orthology)]
CCZ27_13600 [MMAB] activates Cob(II)alamin by binding.
Cobamide coenzyme activates CCZ27_14815 [MUT].
Cobamide coenzyme binds CCZ27_14810 [MMAA].
CCZ27_14810 [MMAA] binds CCZ27_14815 [MUT].

[Genes]
CCZ27_13600: ATP:cob(I)alamin adenosyltransferase [K00798; EC 2.5.1.17]
CCZ27_14810: methylmalonyl Co-A mutase-associated GTPase MeaB [K07588; EC 3.6.5.-]
CCZ27_14815: methylmalonyl-CoA mutase [K01847; EC 5.4.99.2]
CCZ27_17380: methionine synthase [K00548; EC 2.1.1.13]
